# Motor proteins - Haliotis rufescens (red abalone)
KEGG pathway hrf04814
Organism: Haliotis rufescens (red abalone) (Eukaryotes > Animals > other Protostomes > Mollusks)
Derived from the reference map by orthology, which does not show that the pathway is active here.
Class: Cellular Processes > Cell motility

## Genes
* 124111738: dynactin subunit 1-like isoform X1 [K04648]
* 124114128: actin, cytoplasmic-like [K05692]
* 124114131: actin, cytoplasmic-like [K05692]
* 124114132: actin, cytoplasmic-like [K05692]
* 124114133: actin, cytoplasmic-like [K05692]
* 124114135: actin, cytoplasmic-like [K05692]
* 124114136: actin, cytoplasmic [K05692]
* 124114327: actin-2-like [K05692]
* 124114330: actin-like [K05692]
* 124114333: actin-2-like [K05692]
* 124114334: actin, cytoplasmic-like isoform X1 [K05692]
* 124114337: actin-1-like [K05692]
* 124118791: actin-1-like [K05692]
* 124121471: actin-2-like [K05692]
* 124121473: actin-5-like [K05692]
* 124126731: actin-2-like [K05692]
* 124133062: actin-85C-like [K05692]
* 124144617: actin, adductor muscle [K05692]
* 124146295: actin-2-like [K05692]
* 124110730: tubulin alpha chain, testis-specific-like [K07374]
* 124114404: tubulin alpha-2/alpha-4 chain [K07374]
* 124114697: tubulin alpha-1A chain-like [K07374]
* 124114698: tubulin alpha-1A chain-like [K07374]
* 124114700: tubulin alpha-1A chain-like [K07374]
* 124114704: tubulin alpha-1A chain-like [K07374]
* 124117160: tubulin alpha-1 chain isoform X1 [K07374]
* 124120684: tubulin alpha-1A chain [K07374]
* 124120685: tubulin alpha-1A chain-like [K07374]
* 124120699: tubulin alpha-1A chain-like [K07374]
* 124120717: tubulin alpha-1A chain-like [K07374]
* 124120718: tubulin alpha-1A chain-like [K07374]
* 124120719: tubulin alpha-1A chain [K07374]
* 124120736: tubulin alpha-1A chain-like [K07374]
* 124120934: tubulin alpha-1A chain-like [K07374]
* 124120936: tubulin alpha-3 chain-like isoform X1 [K07374]
* 124120941: tubulin alpha-3 chain-like [K07374]
* 124120942: tubulin alpha-3 chain-like [K07374]
* 124120943: tubulin alpha-3 chain-like [K07374]
* 124121256: tubulin alpha-1 chain [K07374]
* 124121257: tubulin alpha-1 chain-like [K07374]
* 124121259: tubulin alpha-1A chain-like [K07374]
* 124121266: tubulin alpha-2/alpha-4 chain-like [K07374]
* 124131042: tubulin alpha-1 chain-like [K07374]
* 124131044: tubulin alpha-1A chain-like [K07374]
* 124138077: tubulin alpha-1C chain-like [K07374]
* 124138087: tubulin alpha-1C chain-like [K07374]
* 124139771: tubulin alpha-1C chain-like [K07374]
* 124142540: tubulin alpha-1A chain-like [K07374]
* 124142541: tubulin alpha-1A chain-like [K07374]
* 124142542: tubulin alpha-1A chain-like [K07374]
* 124142543: tubulin alpha-1A chain-like [K07374]
* 124144216: tubulin alpha-1A chain-like [K07374]
* 124144217: tubulin alpha-1A chain-like [K07374]
* 124144218: tubulin alpha-1A chain-like [K07374]
* 124144219: tubulin alpha-1A chain-like [K07374]
* 124144221: tubulin alpha-1A chain-like [K07374]
* 124145064: tubulin alpha-1A chain-like [K07374]
* 124149242: tubulin alpha-1A chain-like [K07374]
* 124151171: tubulin alpha-1A chain-like [K07374]
* 124151827: tubulin alpha-8 chain-like isoform X1 [K07374]
* 125371554: tubulin alpha-1A chain-like [K07374]
* 125374067: tubulin alpha-1A chain-like [K07374]
* 125377459: tubulin alpha-1A chain-like [K07374]
* 125377474: tubulin alpha-1A chain-like [K07374]
* 125380988: tubulin alpha-1A chain-like [K07374]
* 125380989: tubulin alpha-1A chain-like [K07374]
* 124112506: tubulin beta chain-like [K07375]
* 124112507: tubulin beta chain-like [K07375]
* 124112508: tubulin beta-4B chain-like [K07375]
* 124112509: tubulin beta chain-like [K07375]
* 124112510: tubulin beta chain [K07375]
* 124132147: tubulin beta-4B chain-like [K07375]
* 124136149: tubulin beta chain-like [K07375]
* 124139155: tubulin beta chain-like [K07375]
* 124139283: tubulin beta-4B chain-like [K07375]
* 124139847: tubulin beta chain-like [K07375]
* 124142174: tubulin beta-4B chain isoform X1 [K07375]
* 124142784: tubulin beta chain-like [K07375]
* 124142785: tubulin beta chain-like [K07375]
* 124142786: tubulin beta chain-like [K07375]
* 124142787: tubulin beta chain-like [K07375]
* 124142788: tubulin beta chain-like [K07375]
* 124142789: tubulin beta chain-like isoform X1 [K07375]
* 124142791: tubulin beta chain-like [K07375]
* 124142792: tubulin beta chain-like [K07375]
* 124142793: tubulin beta chain-like [K07375]
* 124142794: tubulin beta chain-like [K07375]
* 124142795: tubulin beta chain-like isoform X1 [K07375]
* 124151600: tubulin beta chain-like [K07375]
* 125371630: tubulin beta chain-like [K07375]
* 124147931: unconventional myosin-Ia-like isoform X1 [K08834; EC 2.7.11.1]
* 124151632: myosin-IIIb-like isoform X1 [K08834; EC 2.7.11.1]
* 124132763: myosin heavy chain, non-muscle-like isoform X1 [K10352]
* 124114328: actin-85C-like [K10355]
* 124114743: unconventional myosin-Ib-like [K10356]
* 124136895: unconventional myosin-Ie-like isoform X1 [K10356]
* 124137820: unconventional myosin-Ic-like isoform X1 [K10356]
* 124144348: unconventional myosin-Id-like [K10356]
* 124140784: unconventional myosin-Va-like isoform X1 [K10357]
* 124114718: unconventional myosin-VI-like isoform X1 [K10358]
* 124119519: myosin-VIIa-like isoform X1 [K10359]
* 124149970: myosin-VIIa-like isoform X1 [K10359]
* 124136909: unconventional myosin-IXAa-like isoform X1 [K10360]
* 124132609: unconventional myosin-XV-like isoform X1 [K10361]
* 124145756: unconventional myosin-XVIIIa-like isoform X1 [K10362]
* 124133782: F-actin-capping protein subunit alpha-like isoform X1 [K10364]
* 124124333: F-actin-capping protein subunit beta [K10365]
* 124121889: tropomyosin isoform X1 [K10373]
* 124137226: tropomyosin-like [K10373]
* 124137234: tropomyosin-like [K10373]
* 124137242: tropomyosin-like [K10373]
* 124112071: tubulin gamma-1 chain isoform X2 [K10389]
* 124148711: tubulin gamma-1 chain-like [K10389]
* 124133418: tubulin delta chain-like [K10390]
* 124149465: tubulin epsilon chain-like [K10391]
* 124148634: kinesin family member 1 [K10392]
* 124117454: uncharacterized protein LOC124117454 [K10393]
* 124135587: kinesin-like protein KIF2A isoform X1 [K10393]
* 124133732: kinesin family member 3A [K10394]
* 124151350: kinesin family member 4 [K10395]
* 124141574: kinesin heavy chain-like isoform X2 [K10396; EC 5.6.1.3]
* 124142040: kinesin-like protein KIF11-A [K10398]
* 124147277: kinesin family member 15 [K10400]
* 124119610: kinesin family member 18A [K10401]
* 124147745: kinesin family member 22 [K10403]
* 124137030: kinesin family member 26 [K10404]
* 124113512: carboxy-terminal kinesin 2-like isoform X1 [K10405; EC 5.6.1.4]
* 124133946: kinesin family member C2/C3 [K10406]
* 124146625: kinesin light chain-like isoform X1 [K10407]
* 124118478: dynein axonemal intermediate chain 1 [K10409]
* 124129225: dynein axonemal light intermediate chain 1 [K10410]
* 124141982: dynein axonemal light chain 1 [K10411]
* 124113713: dynein axonemal light chain 4 [K10412]
* 124134868: cytoplasmic dynein 1 heavy chain 1-like isoform X1 [K10413]
* 124144506: cytoplasmic dynein 2 heavy chain 1-like isoform X1 [K10414]
* 124151228: cytoplasmic dynein 1 intermediate chain 2-like isoform X1 [K10415]
* 124143255: cytoplasmic dynein 1 light intermediate chain 2-like isoform X1 [K10416]
* 124118800: cytoplasmic dynein 2 light intermediate chain 1-like isoform X2 [K10417]
* 124119359: dynein light chain 2, cytoplasmic [K10418]
* 124119360: dynein light chain 2, cytoplasmic-like [K10418]
* 124138252: dynein light chain 2, cytoplasmic-like [K10418]
* 124117223: dynein light chain roadblock-type 2-like [K10419]
* 124112142: dynein light chain Tctex-type 1/3 [K10420]
* 124140451: dynactin subunit 2-B-like [K10424]
* 124131343: dynactin subunit 3-like isoform X1 [K10425]
* 124114006: dynactin subunit 4-like [K10426]
* 124134286: dynactin subunit 5-like [K10427]
* 124124724: dynactin subunit 6-like [K10428]
* 124139540: dynein axonemal intermediate chain 2 [K11143]
* 124115575: uncharacterized protein LOC124115575 isoform X1 [K11498]
* 124149513: centromere-associated protein E-like [K11498]
* 124117127: troponin C, skeletal muscle [K12042]
* 124150770: troponin T, fast skeletal muscle [K12046]
* 124152159: myosin-2 essential light chain-like [K12751]
* 124111743: myosin regulatory light chain 5 [K12753]
* 124111744: myosin regulatory light chain, smooth muscle-like isoform X1 [K12755]
* 124114589: myosin regulatory light chain 12A-like [K12757]
* 124118169: myosin regulatory light chain B, smooth adductor muscle-like [K12757]
* 124118180: myosin regulatory light chain, smooth muscle-like [K12757]
* 124142261: myosin regulatory light chain 12B-like [K12757]
* 124149932: myosin regulatory light chain, smooth muscle-like [K12757]
* 124149933: myosin regulatory light chain, smooth muscle-like [K12757]
* 124149934: myosin regulatory light chain, smooth muscle-like [K12757]
* 124149935: myosin regulatory light chain, smooth muscle-like [K12757]
* 124152713: myosin regulatory light chain 12B-like [K12757]
* 124136123: protein Hook homolog 3-like isoform X1 [K16536]
* 124142030: beta-centractin [K16575]
* 124145517: actin-related protein 10-like [K16576]
* 124151876: BICD family-like cargo adapter 2 isoform X1 [K16756]
* 124131277: kinesin-like protein KIF23 isoform X1 [K17387]
* 124124729: myosin XVI [K17481]
* 124131876: myosin heavy chain, striated muscle-like [K17751]
* 124132116: myosin heavy chain, striated muscle-like [K17751]
* 124132149: myosin heavy chain, striated muscle-like isoform X1 [K17751]
* 124133792: myosin heavy chain, striated muscle-like [K17751]
* 124115793: kinesin family member 13 [K17914]
* 124148953: kinesin family member 14 [K17915]
* 124146612: kinesin family member 16B [K17916]
* 124140362: kinesin family member 25 [K18627]
* 124151670: kinesin family member 3B [K20196]
* 124118794: kinesin-like protein KIF21A isoform X1 [K24185]
* 124113673: kinesin family member 27 [K24186]
* 124134626: dynein axonemal intermediate chain 3 [K24722]
* 124135635: dynein axonemal intermediate chain 4 [K24723]
* 124145621: kinesin-associated protein 3 [K25388]
* 124146533: dynein light chain Tctex-type 4 [K25420]
* 124131945: myosin XIX [K25838]
* 124139514: kinesin family member 19 [K26157]
